Urea cycle in Roseinatronobacter bogoriensis subsp. barguzinensis

Class: Nitrogen metabolism. Proteins placed by automatic annotation (unreviewed entries).

Sub-pathway: L-ornithine and urea from L-arginine
Step 1 of 1: arginase (EC 3.5.3.1). Genes: rocF (BG454_17040, A0A2K8KEZ9)
  L-arginine + H2O = urea + L-ornithine [RHEA:20569]
